Organism: Musa acuminata
Source: MapMan bin assignment (PLAZA 5.0)

Genes assigned to this bin (2):
- Ma01_g20370
- Ma08_g07610

MapMan bin: Cell cycle organisation > DNA replication > elongation > DNA polymerase epsilon complex > non-catalytic component Dpb4
Identifier: 13.2.3.3.3
Parent bin: Cell cycle organisation > DNA replication > elongation > DNA polymerase epsilon complex
